Fatty acid biosynthesis in Halopseudomonas laoshanensis

Class: Lipid metabolism. Proteins placed by automatic annotation (unreviewed entries).

Member: enoyl-[acyl-carrier-protein] reductase (NADH) (EC 1.3.1.9). Genes: DT594_14210 (A0A7V7GS69)
  a 2,3-saturated acyl-[ACP] + NAD(+) = a (2E)-enoyl-[ACP] + NADH + H(+) [RHEA:10240]
Member: 3-hydroxyacyl-[acyl-carrier-protein] dehydratase (EC 4.2.1.59); trans-2-decenoyl-[acyl-carrier-protein] isomerase (EC 5.3.3.14). Genes: fabA (DT594_04285, A0A7V7GW92)
  a (3R)-hydroxyacyl-[ACP] = a (2E)-enoyl-[ACP] + H2O [RHEA:13097]
  (3R)-hydroxydecanoyl-[ACP] = (2E)-decenoyl-[ACP] + H2O [RHEA:41860]
  (2E)-decenoyl-[ACP] = (3Z)-decenoyl-[ACP] [RHEA:23568]
Member: 3-oxoacyl-[acyl-carrier-protein] reductase (EC 1.1.1.100). Genes: DT594_06365 (A0A7V7GZB0)
  a (3R)-hydroxyacyl-[ACP] + NADP(+) = a 3-oxoacyl-[ACP] + NADPH + H(+) [RHEA:17397]
Member: beta-ketoacyl-[acyl-carrier-protein] synthase I (EC 2.3.1.41). Genes: DT594_04280 (A0A7V7GX08)
  a fatty acyl-[ACP] + malonyl-[ACP] + H(+) = a 3-oxoacyl-[ACP] + holo-[ACP] + CO2 [RHEA:22836]
  (3Z)-decenoyl-[ACP] + malonyl-[ACP] + H(+) = 3-oxo-(5Z)-dodecenoyl-[ACP] + holo-[ACP] + CO2 [RHEA:54940]
Member: beta-ketoacyl-[acyl-carrier-protein] synthase I (EC 2.3.1.41); beta-ketoacyl-[acyl-carrier-protein] synthase II (EC 2.3.1.179). Genes: fabF (DT594_06355, A0A7V7KZ69)
  a fatty acyl-[ACP] + malonyl-[ACP] + H(+) = a 3-oxoacyl-[ACP] + holo-[ACP] + CO2 [RHEA:22836]
  (9Z)-hexadecenoyl-[ACP] + malonyl-[ACP] + H(+) = 3-oxo-(11Z)-octadecenoyl-[ACP] + holo-[ACP] + CO2 [RHEA:55040]
Other members. Genes: DT594_08060 (A0A7V7GTT6), DT594_09275 (A0A7V7GU92), acpP (DT594_06360, A0A7V7GXS5)
